Cell cycle organisation > mitosis and meiosis > meiotic recombination > meiotic double strand break initiation > meiotic topoisomerase-VI complex > component a/SPO11
Lactuca sativa, MapMan bin assignment (PLAZA 5.0)

Identifier: 13.3.5.2.1.1
Parent bin: Cell cycle organisation > mitosis and meiosis > meiotic recombination > meiotic double strand break initiation > meiotic topoisomerase-VI complex

Genes assigned to this bin (1):
- Lsat_1_v5_gn_6_4261
